FAD biosynthesis in Clavibacter lycopersici

Class: Cofactor biosynthesis. Proteins placed by automatic annotation (unreviewed entries).

Sub-pathway: FAD from FMN
Step 1 of 1: FAD synthase (EC 2.7.7.2); riboflavin kinase (EC 2.7.1.26). Genes: DZG00_04975 (A0A399TBK9)
  FMN + ATP + H(+) = FAD + diphosphate [RHEA:17237]
  riboflavin + ATP = FMN + ADP + H(+) [RHEA:14357]
